Organism: Kalanchoe laxiflora
Source: KlaxifloraCyc enzyme list, placed on PMN pathways by enzyme name (computationally predicted pathway/genome database)

Reaction steps:
1. β-D-fructofuranose 6-phosphate <=> α-D-glucose 6-phosphate (EC 5.3.1.9)
   enzyme: glucose-6-phosphate isomerase, encoded by Kalax.0691s0010, Kalax.0103s0016, Kalax.0302s0035, Kalax.0133s0059, Kalax.0077s0084
2. D-glucopyranose 6-phosphate <=> α-D-glucopyranose 1-phosphate (EC 5.4.2.2)
   enzyme: phosphoglucomutase, encoded by Kalax.0214s0028, Kalax.0417s0009, Kalax.0271s0026, Kalax.0388s0006, Kalax.0131s0019, Kalax.0237s0046, Kalax.0267s0033, Kalax.0028s0177, Kalax.0058s0032, Kalax.0058s0042
3. H+ + α-D-glucopyranose 1-phosphate + ATP => ADP-α-D-glucose + diphosphate (EC 2.7.7.27)
   enzyme: glucose-1-phosphate adenylyltransferase, encoded by Kalax.0141s0058, Kalax.0022s0106, Kalax.0462s0027, Kalax.0177s0062, Kalax.1217s0004, Kalax.0044s0034, Kalax.0336s0041, Kalax.0040s0013, Kalax.0061s0073, Kalax.0402s0016, Kalax.0150s0029, Kalax.1221s0005, Kalax.0019s0025, Kalax.0002s0236
4. ADP-α-D-glucose + a (1→4)-α-D-glucan => ADP + a (1→4)-α-D-glucan (EC 2.4.1.21)
   enzyme: glycogen synthase, encoded by Kalax.0506s0007, Kalax.0310s0029, Kalax.0277s0009, Kalax.0482s0025, Kalax.0009s0292, Kalax.0053s0060, Kalax.0179s0058, Kalax.0042s0073, Kalax.0192s0010, Kalax.0019s0113, Kalax.0048s0060, Kalax.0249s0039, Kalax.0911s0013, Kalax.0559s0017
5. a (1→4)-α-D-glucan => a (1,6)-α-D-glucosyl-(1,4)-α-glucan (EC 2.4.1.18)
   enzyme: 1,4-alpha-glucan branching enzyme, encoded by Kalax.0420s0043, Kalax.0143s0049, Kalax.0063s0085, Kalax.0178s0062, Kalax.0178s0063, Kalax.0151s0043, Kalax.0187s0009
6. n (1,6)-α-D-glucosyl-(1,4)-α-glucan + n H2O => n maltooligosaccharide + n (1,6)-α-D-glucosyl-(1,4)-α-glucan (EC 3.2.1.68)
   enzyme: Isoamylase, encoded by Kalax.0332s0005, Kalax.0102s0056, Kalax.0041s0077, Kalax.1307s0006, Kalax.0301s0010, Kalax.0028s0030
7. n (1,6)-α-D-glucosyl-(1,4)-α-glucan => n amylopectin (location: chloroplast stroma)
   no enzyme is linked to this step in the database
8. ADP-α-D-glucose + n (1→4)-α-D-glucan => ADP + n α-amylose (EC 2.4.1.242)
   no enzyme is linked to this step in the database
   follows step 4
9. n α-amylose => n amylopectin (EC 2.4.1.18)
   no enzyme is linked to this step in the database
10. n amylopectin + α-amylose => n starch
   no enzyme is linked to this step in the database
   follows step 8, 7

Genes (56): Kalax.0691s0010, Kalax.0103s0016, Kalax.0302s0035, Kalax.0133s0059, Kalax.0077s0084, Kalax.0214s0028, Kalax.0417s0009, Kalax.0271s0026, Kalax.0388s0006, Kalax.0131s0019, Kalax.0237s0046, Kalax.0267s0033, Kalax.0028s0177, Kalax.0058s0032, Kalax.0058s0042, Kalax.0141s0058, Kalax.0022s0106, Kalax.0462s0027, Kalax.0177s0062, Kalax.1217s0004, Kalax.0044s0034, Kalax.0336s0041, Kalax.0040s0013, Kalax.0061s0073, Kalax.0402s0016, Kalax.0150s0029, Kalax.1221s0005, Kalax.0019s0025, Kalax.0002s0236, Kalax.0506s0007, Kalax.0310s0029, Kalax.0277s0009, Kalax.0482s0025, Kalax.0009s0292, Kalax.0053s0060, Kalax.0179s0058, Kalax.0042s0073, Kalax.0192s0010, Kalax.0019s0113, Kalax.0048s0060, Kalax.0249s0039, Kalax.0911s0013, Kalax.0559s0017, Kalax.0420s0043, Kalax.0143s0049, Kalax.0063s0085, Kalax.0178s0062, Kalax.0178s0063, Kalax.0151s0043, Kalax.0187s0009, Kalax.0332s0005, Kalax.0102s0056, Kalax.0041s0077, Kalax.1307s0006, Kalax.0301s0010, Kalax.0028s0030

The pathway described above is: starch biosynthesis

Identifier: PWY-622
Pathway class: Glycogen and Starch Biosynthesis
Part of: superpathway of sucrose and starch metabolism I (non-photosynthetic tissue)
Linked pathways: 3-phospho-D-glycerate -> Calvin-Benson-Bassham cycle; β-D-fructofuranose 6-phosphate -> Calvin-Benson-Bassham cycle; starch -> starch degradation II
Expected taxonomic range: Rhodophyta; Cyanobacteriota; Viridiplantae
Evidence in the reference record: experimental
References: PMID 10929100, 18400487, 23393426, 18815382, 11208806, 21185717, 12239416

Summary (from the reference record of this pathway):
General Background Glycogen and starch, megadalton-sized glucose polymers, are the major reservoir of readily available energy and carbon compounds in most living organisms, ranging from archaea, eubacteria and yeasts, up to higher eukaryotes including plants and animals. Only parasites seem to lack enzymes for the metabolism of these compounds [PMID 12175798]. The linkages between the glucose units in glycogen are comprised of approximately 90% α-1,4 linkages, with the remainder being α-1,6 branch glucosyl linkages. The average chain length is about 12 to 14 glucose units. T he structure of starch in higher plants differs from that of glycogen in animals and bacteria in that amylopectin, a major component of starch, has a highly organized structure designated as tandem-cluster structure, in which the structural unit clusters are tandem-linked to form amylopectin molecules. The tandem-cluster structure of amylopectin is considered to be synthesized by concerted reactions catalyzed by three classes of enzymes, i.e. starch synthase, starch branching enzyme and starch debranching enzyme, each of which is composed of multiple isozymes having different contribution to the cluster structure. In contrast, it is generally accepted that glycogen can be synthesized by a single form of glycogen synthase and glycogen branching enzyme in animals and bacteria. Glycogen and starch synthases are classified in two large and distinct famillies: the mammalian and yeast enzymes utilize UDP-α-D-glucose as the glucosyl group donor (see glycogen biosynthesis), while bacterial and plant enzymes prefer ADP-α-D-glucose (see glycogen biosynthesis I (from ADP-D-Glucose) and starch biosynthesis). It has been reported that cyanobacteria synthesize glycogen while red algae produce floridean-starch with structure that is intermediate between starch and glycogen, and that green algae accumulate amylopectin-like polysaccharides. However, some cyanobacteria have distinct α-polyglucans (which were designated as semi-amylopectin), making them a transition point between glycogen and starch biosynthesis [PMID 15695453]. About This Pathway Starch is an α-glucan. Its counter part in animals is glycogen. There are two types of starch: amylose and amylopectin. Amylose contains up to several thousand α-glucosyl units linked almost exclusively in α(1->4) linkage with very few branches of α(1->6) linkage. Amylose accounts for 30% of starch. Amylopectin, on the other hand is a much more branched molecule and contains up to several million glucosyl residues. Amylopectin accounts for 70% of starch. Starch is synthesized in plastids, including chloroplasts in photosynthetic tissues and amyloplasts in non-photosynthetic tissues such as seeds, roots, and tubers. Starch synthesized in chloroplasts of photosynthetic tissues is degraded to hexoses during the dark period. The derived hexoses are exported to the cytosol and used in sucrose synthesis. But the majority of hexoses derived from starch degradation are converted to triose phosphate which is then transported to the cytosol for sucrose synthesis. Sucrose can be readily transported to non-photosynthetic tissues to support plant growth or for starch synthesis in amyloplasts. The starch biosynthesis pathway depicted here includes both chloroplast and amyloplast pathways. The starting point for chloroplast pathway is fructose-6-phosphate, a product of photosynthetic carbon fixation. The starting point for amyloplast pathway is glucose-1-phosphate, a product of sucrose degradation. Studies from potato, pea, and maize indicate that glucose-6-phosphate, in addition to glucose-1-phosphate, can be imported into the amyloplast and can serve as the starting point for starch biosynthesis [PMID 10929100].
